Organism: Paenibacillus whitsoniae. Proteins placed by automatic annotation (unreviewed entries).

Sub-pathway: D-glyceraldehyde 3-phosphate and acetaldehyde from 2-deoxy-alpha-D-ribose 1-phosphate
Step 2 of 2: deoxyribose-phosphate aldolase (EC 4.1.2.4). Genes: deoC (EJQ19_16775, A0A3S0AAL6)
  2-deoxy-D-ribose 5-phosphate = D-glyceraldehyde 3-phosphate + acetaldehyde [RHEA:12821]

Pathway: 2-deoxy-D-ribose 1-phosphate degradation (carbohydrate degradation) in Paenibacillus whitsoniae.
